# RNA polymerase - Litorimonas sp. RW-G-Af-16
KEGG pathway lij03020
Organism: Litorimonas sp. RW-G-Af-16 (Prokaryotes > Bacteria > Alphaproteobacteria > Litorimonas)
Projected from a reference pathway through KEGG orthologs, so not all of it need apply to this organism.
Only part of this genome's gene assignments is listed here.
Class: Genetic Information Processing > Transcription

## Genes
- rpoZ (ACJ3XI_05050): DNA-directed RNA polymerase subunit omega [K03060; EC 2.7.7.6]
